Chlorella Ohadii GEM (fayazsoleymani/c_ohadii_GEM): phosphatidylcholine biosynthesis II
Organism: Chlorella ohadii
4 reactions and 2 genes.
The model file names no subsystems; reactions are grouped by the subsystem or pathway that their identifiers have in BiGG, VMH, KEGG or MetaCyc, so a group may be only a fragment of its pathway.

1. choline-phosphate cytidylyltransferase;cholinephosphate cytidylyltransferase;CTP:phosphocholine cytidylyltransferase (2.7.7.15-RXN), EC 2.7.7.15
   phosphocholine [mitochondrion] + H+ [mitochondrion] + CTP [mitochondrion] + 6.14549e-05 prot_KAI7844650.1 [0] → CDP-choline [mitochondrion] + diphosphate [mitochondrion]
   Genes: KAI7842879.1
   KEGG R01890

2. phosphoethanolamine N-methyltransferase;S-adenosyl-L-methionine:ethanolamine-phosphate N-methyltransferase (2.1.1.103-RXN), EC 2.1.1.103
   S-adenosyl-L-methionine [cytoplasm] + O-phosphoethanolamine [cytoplasm] + 0.00030759 prot_KAI7838277.1 [0] → S-adenosyl-L-homocysteine [cytoplasm] + N-methylethanolamine phosphate [cytoplasm] + H+ [cytoplasm]
   Genes: KAI7837993.1
   KEGG R02037

3. S-adenosyl-L-methionine:N-methylethanolamine-phosphate N-methyltransferase;N-methylphosphoethanolamine N-methyltransferase (RXN-5642), EC 2.1.1.103
   N-methylethanolamine phosphate [cytoplasm] + S-adenosyl-L-methionine [cytoplasm] + 0.000298568 prot_KAI7844182.1 [0] → S-adenosyl-L-homocysteine [cytoplasm] + N-dimethylethanolamine phosphate [cytoplasm] + H+ [cytoplasm]
   Genes: KAI7837993.1
   KEGG R06868

4. S-adenosyl-L-methionine:N-dimethylethanolamine-phosphate N-methyltransferase (RXN-5643), EC 2.1.1.103
   N-dimethylethanolamine phosphate [cytoplasm] + S-adenosyl-L-methionine [cytoplasm] + 0.00030759 prot_KAI7844182.1 [0] → S-adenosyl-L-homocysteine [cytoplasm] + H+ [cytoplasm] + phosphocholine [cytoplasm]
   Genes: KAI7837993.1
   KEGG R06869